ecModel_batch_curated (Yeast-Species-GEMs, ec_Tetrapisispora_blattae_GEM): Biosynthesis of secondary metabolites (part 6 of 6)
Organism: Henningerozyma blattae
880 reactions and 263 genes.

743. glycerol-3-phosphate acyltransferase (18:0), ER membrane (r_2310), EC 2.3.1.15, 2.3.1.42
   stearoyl-CoA + glycerol 3-phosphate => coenzyme A + 1-acyl-sn-glycerol 3-phosphate (18:0)  (endoplasmic reticulum membrane)
   Genes: I2H1G5_TETBL or I2H9N7_TETBL

744. 1-acyl-sn-glycerol-3-phosphate acyltransferase (1-18:0, 2-16:1), ER membrane (r_2336), EC 2.3.1.23, 2.3.1.51
   palmitoleoyl-CoA(4-) + 1-acyl-sn-glycerol 3-phosphate (18:0) => coenzyme A + phosphatidate (1-18:0, 2-16:1)  (endoplasmic reticulum membrane)
   Genes: I2GX99_TETBL

745. 1-acyl-sn-glycerol-3-phosphate acyltransferase (1-18:0, 2-18:1), ER membrane (arm) (arm_r_2337)
   oleoyl-CoA + 1-acyl-sn-glycerol 3-phosphate (18:0) => pmet_r_2337  (endoplasmic reticulum membrane)
   Genes: I2GWV3_TETBL or I2GX99_TETBL

746. 1-acyl-sn-glycerol-3-phosphate acyltransferase (1-18:0, 2-18:1), ER membrane (No1) (r_2337No1)
   0.0037037 prot_I2GWV3 [cytoplasm] + pmet_r_2337 [endoplasmic reticulum membrane] => coenzyme A [endoplasmic reticulum membrane] + phosphatidate (1-18:0, 2-18:1) [endoplasmic reticulum membrane]
   Genes: I2GWV3_TETBL

747. 1-acyl-sn-glycerol-3-phosphate acyltransferase (1-18:0, 2-18:1), ER membrane (No2) (r_2337No2)
   0.0037037 prot_I2GX99 [cytoplasm] + pmet_r_2337 [endoplasmic reticulum membrane] => coenzyme A [endoplasmic reticulum membrane] + phosphatidate (1-18:0, 2-18:1) [endoplasmic reticulum membrane]
   Genes: I2GX99_TETBL

748. dihydroxyacetone phosphate acyltransferase (18:0), ER membrane (r_2314), EC 2.3.1.15, 2.3.1.42
   stearoyl-CoA + dihydroxyacetone phosphate => coenzyme A + acylglycerone phosphate (18:0)  (endoplasmic reticulum membrane)
   Genes: I2H1G5_TETBL or I2H9N7_TETBL

749. elongase II or III (3-oxoicosanoyl-CoA) (arm) (arm_r_2157)
   malonyl-CoA + H+ + stearoyl-CoA => pmet_r_2157  (endoplasmic reticulum membrane)
   Genes: I2H980_TETBL or I2H1Z8_TETBL or I2H9R8_TETBL

750. elongase II or III (3-oxoicosanoyl-CoA) (No1) (r_2157No1)
   pmet_r_2157 [endoplasmic reticulum membrane] + 3.8052e-05 prot_I2H980 [cytoplasm] => carbon dioxide [endoplasmic reticulum membrane] + coenzyme A [endoplasmic reticulum membrane] + 3-oxoicosanoyl-CoA [endoplasmic reticulum membrane]
   Genes: I2H980_TETBL

751. elongase II or III (3-oxoicosanoyl-CoA) (No2) (r_2157No2)
   pmet_r_2157 [endoplasmic reticulum membrane] + 3.8052e-05 prot_I2H1Z8 [cytoplasm] => carbon dioxide [endoplasmic reticulum membrane] + coenzyme A [endoplasmic reticulum membrane] + 3-oxoicosanoyl-CoA [endoplasmic reticulum membrane]
   Genes: I2H1Z8_TETBL

752. elongase II or III (3-oxoicosanoyl-CoA) (No3) (r_2157No3)
   3.8052e-05 prot_I2H9R8 [cytoplasm] + pmet_r_2157 [endoplasmic reticulum membrane] => carbon dioxide [endoplasmic reticulum membrane] + coenzyme A [endoplasmic reticulum membrane] + 3-oxoicosanoyl-CoA [endoplasmic reticulum membrane]
   Genes: I2H9R8_TETBL

753. trans-2-enoyl-CoA reductase (n-C20:0CoA) (r_2178), EC 1.3.1.93
   H+ + NADPH + trans-icos-2-enoyl-CoA => icosanoyl-CoA + NADP(+)  (endoplasmic reticulum membrane)
   Genes: I2GY07_TETBL

754. elongase II or III (3-oxodocosanoyl-CoA) (arm) (arm_r_2158)
   malonyl-CoA + H+ + icosanoyl-CoA => pmet_r_2158  (endoplasmic reticulum membrane)
   Genes: I2H980_TETBL or I2H1Z8_TETBL or I2H9R8_TETBL

755. elongase II or III (3-oxodocosanoyl-CoA) (No1) (r_2158No1)
   3.8052e-05 prot_I2H980 [cytoplasm] + pmet_r_2158 [endoplasmic reticulum membrane] => carbon dioxide [endoplasmic reticulum membrane] + coenzyme A [endoplasmic reticulum membrane] + 3-oxodocosanoyl-CoA [endoplasmic reticulum membrane]
   Genes: I2H980_TETBL

756. elongase II or III (3-oxodocosanoyl-CoA) (No2) (r_2158No2)
   3.8052e-05 prot_I2H1Z8 [cytoplasm] + pmet_r_2158 [endoplasmic reticulum membrane] => carbon dioxide [endoplasmic reticulum membrane] + coenzyme A [endoplasmic reticulum membrane] + 3-oxodocosanoyl-CoA [endoplasmic reticulum membrane]
   Genes: I2H1Z8_TETBL

757. elongase II or III (3-oxodocosanoyl-CoA) (No3) (r_2158No3)
   3.8052e-05 prot_I2H9R8 [cytoplasm] + pmet_r_2158 [endoplasmic reticulum membrane] => carbon dioxide [endoplasmic reticulum membrane] + coenzyme A [endoplasmic reticulum membrane] + 3-oxodocosanoyl-CoA [endoplasmic reticulum membrane]
   Genes: I2H9R8_TETBL

758. trans-2-enoyl-CoA reductase (n-C22:0CoA) (r_2179), EC 1.3.1.93
   H+ + NADPH + trans-docos-2-enoyl-CoA => docosanoyl-CoA + NADP(+)  (endoplasmic reticulum membrane)
   Genes: I2GY07_TETBL

759. elongase II or III (3-oxotetracosanoyl-CoA) (arm) (arm_r_2159)
   malonyl-CoA + H+ + docosanoyl-CoA => pmet_r_2159  (endoplasmic reticulum membrane)
   Genes: I2H980_TETBL or I2H1Z8_TETBL or I2H9R8_TETBL

760. elongase II or III (3-oxotetracosanoyl-CoA) (No1) (r_2159No1)
   3.8052e-05 prot_I2H980 [cytoplasm] + pmet_r_2159 [endoplasmic reticulum membrane] => carbon dioxide [endoplasmic reticulum membrane] + coenzyme A [endoplasmic reticulum membrane] + 3-oxotetracosanoyl-CoA [endoplasmic reticulum membrane]
   Genes: I2H980_TETBL

761. elongase II or III (3-oxotetracosanoyl-CoA) (No2) (r_2159No2)
   3.8052e-05 prot_I2H1Z8 [cytoplasm] + pmet_r_2159 [endoplasmic reticulum membrane] => carbon dioxide [endoplasmic reticulum membrane] + coenzyme A [endoplasmic reticulum membrane] + 3-oxotetracosanoyl-CoA [endoplasmic reticulum membrane]
   Genes: I2H1Z8_TETBL

762. elongase II or III (3-oxotetracosanoyl-CoA) (No3) (r_2159No3)
   3.8052e-05 prot_I2H9R8 [cytoplasm] + pmet_r_2159 [endoplasmic reticulum membrane] => carbon dioxide [endoplasmic reticulum membrane] + coenzyme A [endoplasmic reticulum membrane] + 3-oxotetracosanoyl-CoA [endoplasmic reticulum membrane]
   Genes: I2H9R8_TETBL

763. trans-2-enoyl-CoA reductase (n-C24:0CoA) (r_2180), EC 1.3.1.93
   H+ + NADPH + trans-tetracos-2-enoyl-CoA => tetracosanoyl-CoA + NADP(+)  (endoplasmic reticulum membrane)
   Genes: I2GY07_TETBL

764. elongase III (3-oxohexacosanoyl-CoA) (arm) (arm_r_2160)
   malonyl-CoA + H+ + tetracosanoyl-CoA => pmet_r_2160  (endoplasmic reticulum membrane)
   Genes: I2H980_TETBL or I2H1Z8_TETBL

765. elongase III (3-oxohexacosanoyl-CoA) (No1) (r_2160No1)
   3.8052e-05 prot_I2H980 [cytoplasm] + pmet_r_2160 [endoplasmic reticulum membrane] => carbon dioxide [endoplasmic reticulum membrane] + coenzyme A [endoplasmic reticulum membrane] + 3-oxohexacosanoyl-CoA [endoplasmic reticulum membrane]
   Genes: I2H980_TETBL

766. elongase III (3-oxohexacosanoyl-CoA) (No2) (r_2160No2)
   3.8052e-05 prot_I2H1Z8 [cytoplasm] + pmet_r_2160 [endoplasmic reticulum membrane] => carbon dioxide [endoplasmic reticulum membrane] + coenzyme A [endoplasmic reticulum membrane] + 3-oxohexacosanoyl-CoA [endoplasmic reticulum membrane]
   Genes: I2H1Z8_TETBL

767. trans-2-enoyl-CoA reductase (n-C26:0CoA) (r_2181), EC 1.3.1.93
   H+ + NADPH + trans-hexacos-2-enoyl-CoA => NADP(+) + hexacosanoyl-CoA  (endoplasmic reticulum membrane)
   Genes: I2GY07_TETBL

768. cis-prenyltransferase step 01 (arm) (arm_r_0281)
   farnesyl diphosphate + isopentenyl diphosphate => pmet_r_0281  (lipid particle)
   Genes: I2H5E7_TETBL or I2H009_TETBL

769. cis-prenyltransferase step 01 (No1) (r_0281No1)
   pmet_r_0281 [lipid particle] + 8.4175e-05 prot_I2H5E7 [cytoplasm] => diphosphate [lipid particle] + geranylgeranyl diphosphate [lipid particle]
   Genes: I2H5E7_TETBL

770. cis-prenyltransferase step 02 (arm) (arm_r_0282)
   geranylgeranyl diphosphate + isopentenyl diphosphate => pmet_r_0282  (lipid particle)
   Genes: I2H5E7_TETBL or I2H009_TETBL

771. cis-prenyltransferase step 02 (No1) (r_0282No1)
   0.00081699 prot_I2H5E7 [cytoplasm] + pmet_r_0282 [lipid particle] => diphosphate [lipid particle] + pentaprenyl diphosphate [lipid particle]
   Genes: I2H5E7_TETBL

772. cis-prenyltransferase step 03 (arm) (arm_r_0283)
   isopentenyl diphosphate + pentaprenyl diphosphate => pmet_r_0283  (lipid particle)
   Genes: I2H5E7_TETBL or I2H009_TETBL

773. cis-prenyltransferase step 03 (No1) (r_0283No1)
   0.0075075 prot_I2H5E7 [cytoplasm] + pmet_r_0283 [lipid particle] => diphosphate [lipid particle] + hexaprenyl diphosphate [lipid particle]
   Genes: I2H5E7_TETBL

774. cis-prenyltransferase step 04 (arm) (arm_r_0284)
   hexaprenyl diphosphate + isopentenyl diphosphate => pmet_r_0284  (lipid particle)
   Genes: I2H5E7_TETBL or I2H009_TETBL

775. cis-prenyltransferase step 04 (No1) (r_0284No1)
   0.0075075 prot_I2H5E7 [cytoplasm] + pmet_r_0284 [lipid particle] => diphosphate [lipid particle] + heptaprenyl diphosphate [lipid particle]
   Genes: I2H5E7_TETBL

776. cis-prenyltransferase step 05 (arm) (arm_r_0285)
   heptaprenyl diphosphate + isopentenyl diphosphate => pmet_r_0285  (lipid particle)
   Genes: I2H5E7_TETBL or I2H009_TETBL

777. cis-prenyltransferase step 05 (No1) (r_0285No1)
   0.0075075 prot_I2H5E7 [cytoplasm] + pmet_r_0285 [lipid particle] => diphosphate [lipid particle] + octaprenyl diphosphate [lipid particle]
   Genes: I2H5E7_TETBL

778. cis-prenyltransferase step 06 (arm) (arm_r_0286)
   isopentenyl diphosphate + octaprenyl diphosphate => pmet_r_0286  (lipid particle)
   Genes: I2H5E7_TETBL or I2H009_TETBL

779. cis-prenyltransferase step 06 (No1) (r_0286No1)
   0.0075075 prot_I2H5E7 [cytoplasm] + pmet_r_0286 [lipid particle] => diphosphate [lipid particle] + nonaprenyl diphosphate [lipid particle]
   Genes: I2H5E7_TETBL

780. cis-prenyltransferase step 07 (arm) (arm_r_0287)
   isopentenyl diphosphate + nonaprenyl diphosphate => pmet_r_0287  (lipid particle)
   Genes: I2H5E7_TETBL or I2H009_TETBL

781. cis-prenyltransferase step 07 (No1) (r_0287No1)
   0.0075075 prot_I2H5E7 [cytoplasm] + pmet_r_0287 [lipid particle] => decaprenyl diphosphate [lipid particle] + diphosphate [lipid particle]
   Genes: I2H5E7_TETBL

782. cis-prenyltransferase step 08 (arm) (arm_r_0288)
   decaprenyl diphosphate + isopentenyl diphosphate => pmet_r_0288  (lipid particle)
   Genes: I2H5E7_TETBL or I2H009_TETBL

783. cis-prenyltransferase step 08 (No1) (r_0288No1)
   0.0075075 prot_I2H5E7 [cytoplasm] + pmet_r_0288 [lipid particle] => diphosphate [lipid particle] + undecaprenyl diphosphate [lipid particle]
   Genes: I2H5E7_TETBL

784. cis-prenyltransferase step 09 (arm) (arm_r_0289)
   isopentenyl diphosphate + undecaprenyl diphosphate => pmet_r_0289  (lipid particle)
   Genes: I2H5E7_TETBL or I2H009_TETBL

785. cis-prenyltransferase step 09 (No1) (r_0289No1)
   0.0075075 prot_I2H5E7 [cytoplasm] + pmet_r_0289 [lipid particle] => diphosphate [lipid particle] + dodecaprenyl diphosphate [lipid particle]
   Genes: I2H5E7_TETBL

786. cis-prenyltransferase step 10 (arm) (arm_r_0290)
   dodecaprenyl diphosphate + isopentenyl diphosphate => pmet_r_0290  (lipid particle)
   Genes: I2H5E7_TETBL or I2H009_TETBL

787. cis-prenyltransferase step 10 (No1) (r_0290No1)
   0.0075075 prot_I2H5E7 [cytoplasm] + pmet_r_0290 [lipid particle] => diphosphate [lipid particle] + tridecaprenyl diphosphate [lipid particle]
   Genes: I2H5E7_TETBL

788. cis-prenyltransferase step 11 (arm) (arm_r_0291)
   isopentenyl diphosphate + tridecaprenyl diphosphate => pmet_r_0291  (lipid particle)
   Genes: I2H5E7_TETBL or I2H009_TETBL

789. cis-prenyltransferase step 11 (No1) (r_0291No1)
   0.0075075 prot_I2H5E7 [cytoplasm] + pmet_r_0291 [lipid particle] => diphosphate [lipid particle] + tetradecaprenyl diphosphate [lipid particle]
   Genes: I2H5E7_TETBL

790. cis-prenyltransferase step 12 (arm) (arm_r_0292)
   isopentenyl diphosphate + tetradecaprenyl diphosphate => pmet_r_0292  (lipid particle)
   Genes: I2H5E7_TETBL or I2H009_TETBL

791. cis-prenyltransferase step 12 (No1) (r_0292No1)
   0.0075075 prot_I2H5E7 [cytoplasm] + pmet_r_0292 [lipid particle] => diphosphate [lipid particle] + pentadecaprenyl diphosphate [lipid particle]
   Genes: I2H5E7_TETBL

792. cis-prenyltransferase step 13 (arm) (arm_r_0293)
   isopentenyl diphosphate + pentadecaprenyl diphosphate => pmet_r_0293  (lipid particle)
   Genes: I2H5E7_TETBL or I2H009_TETBL

793. cis-prenyltransferase step 13 (No1) (r_0293No1)
   0.0075075 prot_I2H5E7 [cytoplasm] + pmet_r_0293 [lipid particle] => diphosphate [lipid particle] + hexadecaprenyl diphosphate [lipid particle]
   Genes: I2H5E7_TETBL

794. cis-prenyltransferase step 14 (arm) (arm_r_0294)
   hexadecaprenyl diphosphate + isopentenyl diphosphate => pmet_r_0294  (lipid particle)
   Genes: I2H5E7_TETBL or I2H009_TETBL

795. cis-prenyltransferase step 14 (No1) (r_0294No1)
   0.0075075 prot_I2H5E7 [cytoplasm] + pmet_r_0294 [lipid particle] => diphosphate [lipid particle] + heptadecaprenyl diphosphate [lipid particle]
   Genes: I2H5E7_TETBL

796. cis-prenyltransferase step 15 (arm) (arm_r_0295)
   heptadecaprenyl diphosphate + isopentenyl diphosphate => pmet_r_0295  (lipid particle)
   Genes: I2H5E7_TETBL or I2H009_TETBL

797. cis-prenyltransferase step 15 (No1) (r_0295No1)
   0.0075075 prot_I2H5E7 [cytoplasm] + pmet_r_0295 [lipid particle] => diphosphate [lipid particle] + octadecaprenyl diphosphate [lipid particle]
   Genes: I2H5E7_TETBL

798. cis-prenyltransferase step 16 (arm) (arm_r_0296)
   isopentenyl diphosphate + octadecaprenyl diphosphate => pmet_r_0296  (lipid particle)
   Genes: I2H5E7_TETBL or I2H009_TETBL

799. cis-prenyltransferase step 16 (No1) (r_0296No1)
   0.0075075 prot_I2H5E7 [cytoplasm] + pmet_r_0296 [lipid particle] => diphosphate [lipid particle] + nonadecaprenyl diphosphate [lipid particle]
   Genes: I2H5E7_TETBL

800. cis-prenyltransferase step 17 (arm) (arm_r_0297)
   isopentenyl diphosphate + nonadecaprenyl diphosphate => pmet_r_0297  (lipid particle)
   Genes: I2H5E7_TETBL or I2H009_TETBL

801. cis-prenyltransferase step 17 (No1) (r_0297No1)
   0.0075075 prot_I2H5E7 [cytoplasm] + pmet_r_0297 [lipid particle] => diphosphate [lipid particle] + icosaprenyl diphosphate [lipid particle]
   Genes: I2H5E7_TETBL

802. cis-prenyltransferase step 18 (arm) (arm_r_0298)
   icosaprenyl diphosphate + isopentenyl diphosphate => pmet_r_0298  (lipid particle)
   Genes: I2H5E7_TETBL or I2H009_TETBL

803. cis-prenyltransferase step 18 (No1) (r_0298No1)
   0.0075075 prot_I2H5E7 [cytoplasm] + pmet_r_0298 [lipid particle] => diphosphate [lipid particle] + henicosaprenyl diphosphate [lipid particle]
   Genes: I2H5E7_TETBL

804. cis-prenyltransferase step 19 (arm) (arm_r_0299)
   henicosaprenyl diphosphate + isopentenyl diphosphate => pmet_r_0299  (lipid particle)
   Genes: I2H5E7_TETBL or I2H009_TETBL

805. cis-prenyltransferase step 19 (No1) (r_0299No1)
   0.0075075 prot_I2H5E7 [cytoplasm] + pmet_r_0299 [lipid particle] => diphosphate [lipid particle] + docosaprenyl diphosphate [lipid particle]
   Genes: I2H5E7_TETBL

806. cis-prenyltransferase step 19 (No2) (r_0299No2)
   0.0075075 prot_I2H009 [cytoplasm] + pmet_r_0299 [lipid particle] => diphosphate [lipid particle] + docosaprenyl diphosphate [lipid particle]
   Genes: I2H009_TETBL

807. cis-prenyltransferase step 18 (No2) (r_0298No2)
   0.0075075 prot_I2H009 [cytoplasm] + pmet_r_0298 [lipid particle] => diphosphate [lipid particle] + henicosaprenyl diphosphate [lipid particle]
   Genes: I2H009_TETBL

808. cis-prenyltransferase step 17 (No2) (r_0297No2)
   0.0075075 prot_I2H009 [cytoplasm] + pmet_r_0297 [lipid particle] => diphosphate [lipid particle] + icosaprenyl diphosphate [lipid particle]
   Genes: I2H009_TETBL

809. cis-prenyltransferase step 16 (No2) (r_0296No2)
   0.0075075 prot_I2H009 [cytoplasm] + pmet_r_0296 [lipid particle] => diphosphate [lipid particle] + nonadecaprenyl diphosphate [lipid particle]
   Genes: I2H009_TETBL

810. cis-prenyltransferase step 15 (reversible) (arm) (arm_r_0295_REV)
   diphosphate + octadecaprenyl diphosphate => pmet_r_0295_REV  (lipid particle)
   Genes: I2H5E7_TETBL or I2H009_TETBL

811. cis-prenyltransferase step 15 (reversible) (No1) (r_0295_REVNo1)
   8.4175e-05 prot_I2H5E7 [cytoplasm] + pmet_r_0295_REV [lipid particle] => heptadecaprenyl diphosphate [lipid particle] + isopentenyl diphosphate [lipid particle]
   Genes: I2H5E7_TETBL

812. cis-prenyltransferase step 14 (reversible) (arm) (arm_r_0294_REV)
   diphosphate + heptadecaprenyl diphosphate => pmet_r_0294_REV  (lipid particle)
   Genes: I2H5E7_TETBL or I2H009_TETBL

813. cis-prenyltransferase step 14 (reversible) (No1) (r_0294_REVNo1)
   8.4175e-05 prot_I2H5E7 [cytoplasm] + pmet_r_0294_REV [lipid particle] => hexadecaprenyl diphosphate [lipid particle] + isopentenyl diphosphate [lipid particle]
   Genes: I2H5E7_TETBL

814. cis-prenyltransferase step 14 (reversible) (No2) (r_0294_REVNo2)
   8.4175e-05 prot_I2H009 [cytoplasm] + pmet_r_0294_REV [lipid particle] => hexadecaprenyl diphosphate [lipid particle] + isopentenyl diphosphate [lipid particle]
   Genes: I2H009_TETBL

815. cis-prenyltransferase step 15 (reversible) (No2) (r_0295_REVNo2)
   8.4175e-05 prot_I2H009 [cytoplasm] + pmet_r_0295_REV [lipid particle] => heptadecaprenyl diphosphate [lipid particle] + isopentenyl diphosphate [lipid particle]
   Genes: I2H009_TETBL

816. cis-prenyltransferase step 15 (No2) (r_0295No2)
   0.0075075 prot_I2H009 [cytoplasm] + pmet_r_0295 [lipid particle] => diphosphate [lipid particle] + octadecaprenyl diphosphate [lipid particle]
   Genes: I2H009_TETBL

817. cis-prenyltransferase step 14 (No2) (r_0294No2)
   0.0075075 prot_I2H009 [cytoplasm] + pmet_r_0294 [lipid particle] => diphosphate [lipid particle] + heptadecaprenyl diphosphate [lipid particle]
   Genes: I2H009_TETBL

818. cis-prenyltransferase step 13 (No2) (r_0293No2)
   0.0075075 prot_I2H009 [cytoplasm] + pmet_r_0293 [lipid particle] => diphosphate [lipid particle] + hexadecaprenyl diphosphate [lipid particle]
   Genes: I2H009_TETBL

819. cis-prenyltransferase step 12 (No2) (r_0292No2)
   0.0075075 prot_I2H009 [cytoplasm] + pmet_r_0292 [lipid particle] => diphosphate [lipid particle] + pentadecaprenyl diphosphate [lipid particle]
   Genes: I2H009_TETBL

820. cis-prenyltransferase step 11 (No2) (r_0291No2)
   0.0075075 prot_I2H009 [cytoplasm] + pmet_r_0291 [lipid particle] => diphosphate [lipid particle] + tetradecaprenyl diphosphate [lipid particle]
   Genes: I2H009_TETBL

821. cis-prenyltransferase step 10 (No2) (r_0290No2)
   0.0075075 prot_I2H009 [cytoplasm] + pmet_r_0290 [lipid particle] => diphosphate [lipid particle] + tridecaprenyl diphosphate [lipid particle]
   Genes: I2H009_TETBL

822. cis-prenyltransferase step 09 (No2) (r_0289No2)
   0.0075075 prot_I2H009 [cytoplasm] + pmet_r_0289 [lipid particle] => diphosphate [lipid particle] + dodecaprenyl diphosphate [lipid particle]
   Genes: I2H009_TETBL

823. cis-prenyltransferase step 08 (No2) (r_0288No2)
   0.0075075 prot_I2H009 [cytoplasm] + pmet_r_0288 [lipid particle] => diphosphate [lipid particle] + undecaprenyl diphosphate [lipid particle]
   Genes: I2H009_TETBL

824. cis-prenyltransferase step 07 (No2) (r_0287No2)
   0.0075075 prot_I2H009 [cytoplasm] + pmet_r_0287 [lipid particle] => decaprenyl diphosphate [lipid particle] + diphosphate [lipid particle]
   Genes: I2H009_TETBL

825. cis-prenyltransferase step 06 (No2) (r_0286No2)
   0.0075075 prot_I2H009 [cytoplasm] + pmet_r_0286 [lipid particle] => diphosphate [lipid particle] + nonaprenyl diphosphate [lipid particle]
   Genes: I2H009_TETBL

826. cis-prenyltransferase step 05 (No2) (r_0285No2)
   0.0075075 prot_I2H009 [cytoplasm] + pmet_r_0285 [lipid particle] => diphosphate [lipid particle] + octaprenyl diphosphate [lipid particle]
   Genes: I2H009_TETBL

827. cis-prenyltransferase step 04 (No2) (r_0284No2)
   0.0075075 prot_I2H009 [cytoplasm] + pmet_r_0284 [lipid particle] => diphosphate [lipid particle] + heptaprenyl diphosphate [lipid particle]
   Genes: I2H009_TETBL

828. cis-prenyltransferase step 03 (No2) (r_0283No2)
   0.0075075 prot_I2H009 [cytoplasm] + pmet_r_0283 [lipid particle] => diphosphate [lipid particle] + hexaprenyl diphosphate [lipid particle]
   Genes: I2H009_TETBL

829. cis-prenyltransferase step 02 (No2) (r_0282No2)
   0.00081699 prot_I2H009 [cytoplasm] + pmet_r_0282 [lipid particle] => diphosphate [lipid particle] + pentaprenyl diphosphate [lipid particle]
   Genes: I2H009_TETBL

830. cis-prenyltransferase step 01 (No2) (r_0281No2)
   pmet_r_0281 [lipid particle] + 8.4175e-05 prot_I2H009 [cytoplasm] => diphosphate [lipid particle] + geranylgeranyl diphosphate [lipid particle]
   Genes: I2H009_TETBL

831. citrate to cis-aconitate(3-), cytoplasmic (arm) (arm_r_0303)
   citrate => pmet_r_0303  (cytoplasm)
   Genes: I2H0B0_TETBL or I2H9K6_TETBL

832. citrate to cis-aconitate(3-), cytoplasmic (No1) (r_0303No1)
   1.382e-10 prot_I2H0B0 + pmet_r_0303 => cis-aconitate + H2O  (cytoplasm)
   Genes: I2H0B0_TETBL

833. cis-aconitate(3-) to isocitrate (arm) (arm_r_2305)
   cis-aconitate + H2O => pmet_r_2305  (cytoplasm)
   Genes: I2H0B0_TETBL or I2H9K6_TETBL

834. cis-aconitate(3-) to isocitrate (No1) (r_2305No1)
   1.382e-10 prot_I2H0B0 + pmet_r_2305 => isocitrate  (cytoplasm)
   Genes: I2H0B0_TETBL

835. cis-aconitate(3-) to isocitrate (reversible) (arm) (arm_r_2305_REV)
   isocitrate => pmet_r_2305_REV  (cytoplasm)
   Genes: I2H0B0_TETBL or I2H9K6_TETBL

836. cis-aconitate(3-) to isocitrate (reversible) (No1) (r_2305_REVNo1)
   1.382e-10 prot_I2H0B0 + pmet_r_2305_REV => cis-aconitate + H2O  (cytoplasm)
   Genes: I2H0B0_TETBL

837. citrate to cis-aconitate(3-), cytoplasmic (reversible) (arm) (arm_r_0303_REV)
   cis-aconitate + H2O => pmet_r_0303_REV  (cytoplasm)
   Genes: I2H0B0_TETBL or I2H9K6_TETBL

838. citrate to cis-aconitate(3-), cytoplasmic (reversible) (No1) (r_0303_REVNo1)
   1.382e-10 prot_I2H0B0 + pmet_r_0303_REV => citrate  (cytoplasm)
   Genes: I2H0B0_TETBL

839. citrate to cis-aconitate(3-), cytoplasmic (reversible) (No2) (r_0303_REVNo2)
   1.382e-10 prot_I2H9K6 + pmet_r_0303_REV => citrate  (cytoplasm)
   Genes: I2H9K6_TETBL

840. cis-aconitate(3-) to isocitrate (reversible) (No2) (r_2305_REVNo2)
   1.382e-10 prot_I2H9K6 + pmet_r_2305_REV => cis-aconitate + H2O  (cytoplasm)
   Genes: I2H9K6_TETBL

841. cis-aconitate(3-) to isocitrate (No2) (r_2305No2)
   1.382e-10 prot_I2H9K6 + pmet_r_2305 => isocitrate  (cytoplasm)
   Genes: I2H9K6_TETBL

842. citrate to cis-aconitate(3-), cytoplasmic (No2) (r_0303No2)
   1.382e-10 prot_I2H9K6 + pmet_r_0303 => cis-aconitate + H2O  (cytoplasm)
   Genes: I2H9K6_TETBL

843. glycerol-3-phosphate dehydrogenase (fad) (No1) (r_0490No1)
   FAD [mitochondrion] + glycerol 3-phosphate [mitochondrion] + 7.6628e-05 prot_I2H4C9 [cytoplasm] => dihydroxyacetone phosphate [mitochondrion] + FADH2 [mitochondrion]
   Genes: I2H4C9_TETBL

844. glycerol-3-phosphate dehydrogenase (NAD) (arm) (arm_r_0492)
   dihydroxyacetone phosphate + H+ + NADH => pmet_r_0492  (mitochondrion)
   Genes: I2H5H2_TETBL or I2GY02_TETBL

845. glycerol-3-phosphate dehydrogenase (NAD) (No1) (r_0492No1)
   7.1225e-07 prot_I2H5H2 [cytoplasm] + pmet_r_0492 [mitochondrion] => glycerol 3-phosphate [mitochondrion] + NAD [mitochondrion]
   Genes: I2H5H2_TETBL

846. glycerol-3-phosphate dehydrogenase (NAD) (No2) (r_0492No2)
   7.1225e-07 prot_I2GY02 [cytoplasm] + pmet_r_0492 [mitochondrion] => glycerol 3-phosphate [mitochondrion] + NAD [mitochondrion]
   Genes: I2GY02_TETBL

847. itaconate-CoA ligase (ADP-forming) (No1) (r_0668No1)
   ATP [mitochondrion] + coenzyme A [mitochondrion] + itaconate [mitochondrion] + 4.7241e-06 prot_I2GY62 [cytoplasm] + 4.7241e-06 prot_I2H247 [cytoplasm] => ADP [mitochondrion] + itaconyl-CoA [mitochondrion] + phosphate [mitochondrion]
   Genes: I2H247_TETBL and I2GY62_TETBL

848. itaconate-CoA ligase (ADP-forming) (reversible) (No1) (r_0668_REVNo1)
   ADP [mitochondrion] + itaconyl-CoA [mitochondrion] + phosphate [mitochondrion] + 1.2626e-05 prot_I2GY62 [cytoplasm] + 1.2626e-05 prot_I2H247 [cytoplasm] => ATP [mitochondrion] + coenzyme A [mitochondrion] + itaconate [mitochondrion]
   Genes: I2H247_TETBL and I2GY62_TETBL

849. nucleoside diphosphate kinase (No1) (r_0802No1)
   ATP + dIDP + 1.3323e-07 prot_I2GUT2 => ADP + dITP  (cytoplasm)
   Genes: I2GUT2_TETBL

850. nucleoside diphosphate kinase (reversible) (No1) (r_0802_REVNo1)
   ADP + dITP + 2.0886e-05 prot_I2GUT2 => ATP + dIDP  (cytoplasm)
   Genes: I2GUT2_TETBL

851. nucleoside diphosphate kinase (No1) (r_0803No1)
   ATP + dUDP + 1.3323e-07 prot_I2GUT2 => ADP + dUTP  (cytoplasm)
   Genes: I2GUT2_TETBL

852. nucleoside diphosphate kinase (reversible) (No1) (r_0803_REVNo1)
   ADP + dUTP + 2.0886e-05 prot_I2GUT2 => ATP + dUDP  (cytoplasm)
   Genes: I2GUT2_TETBL

853. guanosine phosphorylase (No1) (r_0950No1)
   guanosine [mitochondrion] + phosphate [mitochondrion] + 4.7081e-06 prot_I2H5X6 [cytoplasm] => alpha-D-ribose 1-phosphate(2-) [mitochondrion] + guanine [mitochondrion]
   Genes: I2H5X6_TETBL

854. guanosine phosphorylase (reversible) (No1) (r_0950_REVNo1)
   alpha-D-ribose 1-phosphate(2-) [mitochondrion] + guanine [mitochondrion] + 1.7581e-06 prot_I2H5X6 [cytoplasm] => guanosine [mitochondrion] + phosphate [mitochondrion]
   Genes: I2H5X6_TETBL

855. B-hydroxyacyl-CoA dehydratase (trans-tetradec-2-enoyl-CoA) (No1) (r_2168No1)
   (S)-3-hydroxytetradecanoyl-CoA [endoplasmic reticulum membrane] + 1.382e-10 prot_I2H147 [cytoplasm] => H2O [endoplasmic reticulum membrane] + trans-tetradec-2-enoyl-CoA [endoplasmic reticulum membrane]
   Genes: I2H147_TETBL

856. B-hydroxyacyl-CoA dehydratase (trans-tetradec-2-enoyl-CoA) (reversible) (No1) (r_2168_REVNo1)
   H2O [endoplasmic reticulum membrane] + trans-tetradec-2-enoyl-CoA [endoplasmic reticulum membrane] + 1.382e-10 prot_I2H147 [cytoplasm] => (S)-3-hydroxytetradecanoyl-CoA [endoplasmic reticulum membrane]
   Genes: I2H147_TETBL

857. B-hydroxyacyl-CoA dehydratase (trans-hexadec-2-enoyl-CoA) (No1) (r_2169No1)
   (S)-3-hydroxypalmitoyl-CoA [endoplasmic reticulum membrane] + 1.382e-10 prot_I2H147 [cytoplasm] => H2O [endoplasmic reticulum membrane] + trans-hexadec-2-enoyl-CoA [endoplasmic reticulum membrane]
   Genes: I2H147_TETBL

858. B-hydroxyacyl-CoA dehydratase (trans-hexadec-2-enoyl-CoA) (reversible) (No1) (r_2169_REVNo1)
   H2O [endoplasmic reticulum membrane] + trans-hexadec-2-enoyl-CoA [endoplasmic reticulum membrane] + 1.382e-10 prot_I2H147 [cytoplasm] => (S)-3-hydroxypalmitoyl-CoA [endoplasmic reticulum membrane]
   Genes: I2H147_TETBL

859. B-hydroxyacyl-CoA dehydratase (trans-octadec-2-enoyl-CoA) (No1) (r_2170No1)
   3-hydroxyoctadecanoyl-CoA [endoplasmic reticulum membrane] + 1.382e-10 prot_I2H147 [cytoplasm] => H2O [endoplasmic reticulum membrane] + trans-octadec-2-enoyl-CoA [endoplasmic reticulum membrane]
   Genes: I2H147_TETBL

860. B-hydroxyacyl-CoA dehydratase (trans-octadec-2-enoyl-CoA) (reversible) (No1) (r_2170_REVNo1)
   H2O [endoplasmic reticulum membrane] + trans-octadec-2-enoyl-CoA [endoplasmic reticulum membrane] + 1.382e-10 prot_I2H147 [cytoplasm] => 3-hydroxyoctadecanoyl-CoA [endoplasmic reticulum membrane]
   Genes: I2H147_TETBL

861. B-hydroxyacyl-CoA dehydratase (trans-icos-2-enoyl-CoA) (No1) (r_2171No1)
   3-hydroxyicosanoyl-CoA [endoplasmic reticulum membrane] + 1.382e-10 prot_I2H147 [cytoplasm] => H2O [endoplasmic reticulum membrane] + trans-icos-2-enoyl-CoA [endoplasmic reticulum membrane]
   Genes: I2H147_TETBL

862. B-hydroxyacyl-CoA dehydratase (trans-icos-2-enoyl-CoA) (reversible) (No1) (r_2171_REVNo1)
   H2O [endoplasmic reticulum membrane] + trans-icos-2-enoyl-CoA [endoplasmic reticulum membrane] + 1.382e-10 prot_I2H147 [cytoplasm] => 3-hydroxyicosanoyl-CoA [endoplasmic reticulum membrane]
   Genes: I2H147_TETBL

863. B-hydroxyacyl-CoA dehydratase (trans-docos-2-enoyl-CoA) (No1) (r_2172No1)
   3-hydroxydocosanoyl-CoA [endoplasmic reticulum membrane] + 1.382e-10 prot_I2H147 [cytoplasm] => H2O [endoplasmic reticulum membrane] + trans-docos-2-enoyl-CoA [endoplasmic reticulum membrane]
   Genes: I2H147_TETBL

864. B-hydroxyacyl-CoA dehydratase (trans-docos-2-enoyl-CoA) (reversible) (No1) (r_2172_REVNo1)
   H2O [endoplasmic reticulum membrane] + trans-docos-2-enoyl-CoA [endoplasmic reticulum membrane] + 1.382e-10 prot_I2H147 [cytoplasm] => 3-hydroxydocosanoyl-CoA [endoplasmic reticulum membrane]
   Genes: I2H147_TETBL

865. B-hydroxyacyl-CoA dehydratase (trans-tetracos-2-enoyl-CoA) (No1) (r_2173No1)
   3-hydroxytetracosanoyl-CoA [endoplasmic reticulum membrane] + 1.382e-10 prot_I2H147 [cytoplasm] => H2O [endoplasmic reticulum membrane] + trans-tetracos-2-enoyl-CoA [endoplasmic reticulum membrane]
   Genes: I2H147_TETBL

866. B-hydroxyacyl-CoA dehydratase (trans-tetracos-2-enoyl-CoA) (reversible) (No1) (r_2173_REVNo1)
   H2O [endoplasmic reticulum membrane] + trans-tetracos-2-enoyl-CoA [endoplasmic reticulum membrane] + 1.382e-10 prot_I2H147 [cytoplasm] => 3-hydroxytetracosanoyl-CoA [endoplasmic reticulum membrane]
   Genes: I2H147_TETBL

867. B-hydroxyacyl-CoA dehydratase (trans-hexacos-2-enoyl-CoA) (No1) (r_2174No1)
   (S)-3-hydroxyhexacosanoyl-CoA [endoplasmic reticulum membrane] + 1.382e-10 prot_I2H147 [cytoplasm] => H2O [endoplasmic reticulum membrane] + trans-hexacos-2-enoyl-CoA [endoplasmic reticulum membrane]
   Genes: I2H147_TETBL

868. B-hydroxyacyl-CoA dehydratase (trans-hexacos-2-enoyl-CoA) (reversible) (No1) (r_2174_REVNo1)
   H2O [endoplasmic reticulum membrane] + trans-hexacos-2-enoyl-CoA [endoplasmic reticulum membrane] + 1.382e-10 prot_I2H147 [cytoplasm] => (S)-3-hydroxyhexacosanoyl-CoA [endoplasmic reticulum membrane]
   Genes: I2H147_TETBL

869. CDP-diacylglycerol synthase (1-16:0, 2-16:1), mitochondrial membrane (No1) (r_2440No1)
   phosphatidate (1-16:0, 2-16:1) [mitochondrial membrane] + CTP [mitochondrial membrane] + H+ [mitochondrial membrane] + 3.1141e-05 prot_I2H774 [cytoplasm] => diphosphate [mitochondrial membrane] + CDP-diacylglycerol (1-16:0, 2-16:1) [mitochondrial membrane]
   Genes: I2H774_TETBL

870. CDP-diacylglycerol synthase (1-16:0, 2-16:1), mitochondrial membrane (reversible) (No1) (r_2440_REVNo1)
   diphosphate [mitochondrial membrane] + CDP-diacylglycerol (1-16:0, 2-16:1) [mitochondrial membrane] + 3.1141e-05 prot_I2H774 [cytoplasm] => phosphatidate (1-16:0, 2-16:1) [mitochondrial membrane] + CTP [mitochondrial membrane] + H+ [mitochondrial membrane]
   Genes: I2H774_TETBL

871. CDP-diacylglycerol synthase (1-16:1, 2-16:1), mitochondrial membrane (No1) (r_2441No1)
   CTP [mitochondrial membrane] + H+ [mitochondrial membrane] + phosphatidate (1-16:1, 2-16:1) [mitochondrial membrane] + 3.1141e-05 prot_I2H774 [cytoplasm] => diphosphate [mitochondrial membrane] + CDP-diacylglycerol (1-16:1, 2-16:1) [mitochondrial membrane]
   Genes: I2H774_TETBL

872. CDP-diacylglycerol synthase (1-16:1, 2-16:1), mitochondrial membrane (reversible) (No1) (r_2441_REVNo1)
   diphosphate [mitochondrial membrane] + CDP-diacylglycerol (1-16:1, 2-16:1) [mitochondrial membrane] + 3.1141e-05 prot_I2H774 [cytoplasm] => CTP [mitochondrial membrane] + H+ [mitochondrial membrane] + phosphatidate (1-16:1, 2-16:1) [mitochondrial membrane]
   Genes: I2H774_TETBL

873. CDP-diacylglycerol synthase (1-18:0, 2-16:1), mitochondrial membrane (No1) (r_2442No1)
   CTP [mitochondrial membrane] + H+ [mitochondrial membrane] + phosphatidate (1-18:0, 2-16:1) [mitochondrial membrane] + 3.1141e-05 prot_I2H774 [cytoplasm] => diphosphate [mitochondrial membrane] + CDP-diacylglycerol (1-18:0, 2-16:1) [mitochondrial membrane]
   Genes: I2H774_TETBL

874. CDP-diacylglycerol synthase (1-18:0, 2-16:1), mitochondrial membrane (reversible) (No1) (r_2442_REVNo1)
   diphosphate [mitochondrial membrane] + CDP-diacylglycerol (1-18:0, 2-16:1) [mitochondrial membrane] + 3.1141e-05 prot_I2H774 [cytoplasm] => CTP [mitochondrial membrane] + H+ [mitochondrial membrane] + phosphatidate (1-18:0, 2-16:1) [mitochondrial membrane]
   Genes: I2H774_TETBL

875. CDP-diacylglycerol synthase (1-18:1, 2-16:1), mitochondrial membrane (No1) (r_2443No1)
   CTP [mitochondrial membrane] + H+ [mitochondrial membrane] + phosphatidate (1-18:1, 2-16:1) [mitochondrial membrane] + 3.1141e-05 prot_I2H774 [cytoplasm] => diphosphate [mitochondrial membrane] + CDP-diacylglycerol (1-18:1, 2-16:1) [mitochondrial membrane]
   Genes: I2H774_TETBL

876. CDP-diacylglycerol synthase (1-18:1, 2-16:1), mitochondrial membrane (reversible) (No1) (r_2443_REVNo1)
   diphosphate [mitochondrial membrane] + CDP-diacylglycerol (1-18:1, 2-16:1) [mitochondrial membrane] + 3.1141e-05 prot_I2H774 [cytoplasm] => CTP [mitochondrial membrane] + H+ [mitochondrial membrane] + phosphatidate (1-18:1, 2-16:1) [mitochondrial membrane]
   Genes: I2H774_TETBL

877. CDP-diacylglycerol synthase (1-16:0, 2-18:1), mitochondrial membrane (No1) (r_2444No1)
   CTP [mitochondrial membrane] + H+ [mitochondrial membrane] + phosphatidate (1-16:0, 2-18:1) [mitochondrial membrane] + 3.1141e-05 prot_I2H774 [cytoplasm] => diphosphate [mitochondrial membrane] + CDP-diacylglycerol (1-16:0, 2-18:1) [mitochondrial membrane]
   Genes: I2H774_TETBL

878. CDP-diacylglycerol synthase (1-16:0, 2-18:1), mitochondrial membrane (reversible) (No1) (r_2444_REVNo1)
   diphosphate [mitochondrial membrane] + CDP-diacylglycerol (1-16:0, 2-18:1) [mitochondrial membrane] + 3.1141e-05 prot_I2H774 [cytoplasm] => CTP [mitochondrial membrane] + H+ [mitochondrial membrane] + phosphatidate (1-16:0, 2-18:1) [mitochondrial membrane]
   Genes: I2H774_TETBL

879. CDP-diacylglycerol synthase (1-16:1, 2-18:1), mitochondrial membrane (No1) (r_2445No1)
   CTP [mitochondrial membrane] + H+ [mitochondrial membrane] + phosphatidate (1-16:1, 2-18:1) [mitochondrial membrane] + 3.1141e-05 prot_I2H774 [cytoplasm] => diphosphate [mitochondrial membrane] + CDP-diacylglycerol (1-16:1, 2-18:1) [mitochondrial membrane]
   Genes: I2H774_TETBL

880. CDP-diacylglycerol synthase (1-16:1, 2-18:1), mitochondrial membrane (reversible) (No1) (r_2445_REVNo1)
   diphosphate [mitochondrial membrane] + CDP-diacylglycerol (1-16:1, 2-18:1) [mitochondrial membrane] + 3.1141e-05 prot_I2H774 [cytoplasm] => CTP [mitochondrial membrane] + H+ [mitochondrial membrane] + phosphatidate (1-16:1, 2-18:1) [mitochondrial membrane]
   Genes: I2H774_TETBL